One subsystem of phaeogem Chordaria linearis, a genome-scale metabolic model of Chordaria linearis: 7 reactions and 43 genes.

- CDP + a reduced thioredoxin -> dCDP + an oxidized thioredoxin + H2O in the cytosol. CDPREDUCT-RXN, encoded by (C_linearis_contig57_12672_1) or (C_linearis_contig9_16748_1) or (C_linearis_contig39_9583_1) or (C_linearis_contig101_762_1 and C_linearis_contig101_763_1) or (C_linearis_contig6_13161_1) or (C_linearis_contig86_16233_1) or (C_linearis_contig48_11253_1) or (C_linearis_contig101_763_1) or (C_linearis_contig26_6671_1) or (C_linearis_contig13_2449_1) or (C_linearis_contig86_16233_1 and C_linearis_contig57_12672_1) or (C_linearis_contig13_2449_1 and C_linearis_contig9_16748_1).
- ATP + dCDP -> ADP + dCTP in the cytosol. nucleoside diphosphate kinase, encoded by (C_linearis_contig4_9945_1) or (C_linearis_contig69_14296_1) or (C_linearis_contig48_11241_1) or (C_linearis_contig10_466_1) or (C_linearis_contig6_13161_1) or (C_linearis_contig7_14565_1) or (C_linearis_contig69_14227_1) or (C_linearis_contig11_1340_1) or (C_linearis_contig57_12672_1) or (C_linearis_contig10_623_1) or (C_linearis_contig37_9355_1) or (C_linearis_contig16_3693_1) or (C_linearis_contig7_14344_1) or (C_linearis_contig4_9928_1) or (C_linearis_contig8_15579_1) or (C_linearis_contig37_9353_1) or (C_linearis_contig9_16592_1) or (C_linearis_contig86_16233_1) or (C_linearis_contig24_6139_1) or (C_linearis_contig11_1338_1) or (C_linearis_contig35_8992_1) or (C_linearis_contig86_16233_1 and C_linearis_contig57_12672_1) or (C_linearis_contig4_9945_1 and C_linearis_contig48_11241_1) or (C_linearis_contig11_1338_1 and C_linearis_contig11_1340_1).
- dCDP + H2O -> dCMP + phosphate + H+ in the cytosol. dCDP nucleotidohydrolase, encoded by (C_linearis_contig17_3873_1) or (C_linearis_contig96_17044_1) or (C_linearis_contig19_4534_1) or (C_linearis_contig37_9301_1) or (C_linearis_contig22_5687_1) or (C_linearis_contig45_10905_1).
- H+ + dCMP + H2O -> ammonium + dUMP in the cytosol. dCMP aminohydrolase, encoded by (C_linearis_contig15_3259_1) or (C_linearis_contig15_3235_1) or (C_linearis_contig26_6665_1).
- a 5,10-methylenetetrahydrofolate + dUMP -> dTMP + a 7,8-dihydrofolate in the cytosol. 5,10-Methylenetetrahydrofolate:dUMP C-methyltransferase, encoded by (C_linearis_contig3_7753_1) or (C_linearis_contig15_3281_1) or (C_linearis_contig16_3704_1) or (C_linearis_contig9_16713_1).
- ATP + dTMP -> ADP + dTDP in the cytosol. ATP:dTMP phosphotransferase, encoded by (C_linearis_contig31_8381_1) or (C_linearis_contig112_1543_1).
- ATP + dTDP -> dTTP + ADP in the cytosol. nucleoside diphosphate kinase, encoded by (C_linearis_contig24_6139_1) or (C_linearis_contig11_1340_1) or (C_linearis_contig37_9355_1) or (C_linearis_contig16_3693_1) or (C_linearis_contig10_466_1) or (C_linearis_contig48_11241_1) or (C_linearis_contig69_14227_1) or (C_linearis_contig57_12672_1) or (C_linearis_contig10_623_1) or (C_linearis_contig86_16233_1) or (C_linearis_contig7_14344_1) or (C_linearis_contig4_9945_1) or (C_linearis_contig69_14296_1) or (C_linearis_contig11_1338_1 and C_linearis_contig11_1340_1) or (C_linearis_contig4_9928_1) or (C_linearis_contig6_13161_1) or (C_linearis_contig4_9945_1 and C_linearis_contig48_11241_1) or (C_linearis_contig7_14565_1) or (C_linearis_contig8_15579_1) or (C_linearis_contig37_9353_1) or (C_linearis_contig9_16592_1) or (C_linearis_contig11_1338_1) or (C_linearis_contig35_8992_1) or (C_linearis_contig86_16233_1 and C_linearis_contig57_12672_1).

Subsystem: pyrimidine deoxyribonucleotides biosynthesis from CTP